# beta-Lactam resistance - Actinomyces viscosus
KEGG pathway avc01501
Organism: Actinomyces viscosus (Prokaryotes > Bacteria > Actinomycetota > Actinomyces)
Derived from the reference map by orthology, which does not show that the pathway is active here.
Class: Human Diseases > Drug resistance: antimicrobial

Interactions and regulation (reference wiring, genes placed by orthology):
Key: -> activation, -| inhibition, => induced expression, =| repressed expression, --- binding, -+- dissociation, ..> indirect effect, -/- lost interaction, ... state change.
beta-Lactam antibiotics -| ftsI
beta-Lactam antibiotics -> oppA_2 group (oppA_2, dppB_2, gsiD_3, gsiA_5) (indirect effect)
oppA_2 group -> nagZ (indirect effect)

Genes:
nagZ (NCTC10951_01754): Beta-hexosaminidase [K01207; EC 3.2.1.52]
oppA_2 (NCTC10951_01684): Stage 0 sporulation protein KA [K15580]
dppB_2 (NCTC10951_01681): Dipeptide transport system permease protein dppB [K15581]
gsiD_3 (NCTC10951_01680): Glutathione transport system permease protein gsiD [K15582]
gsiA_5 (NCTC10951_01679): Glutathione import ATP-binding protein GsiA [K10823, K15583]
ftsI (NCTC10951_01087): Peptidoglycan synthase FtsI precursor [K03587; EC 3.4.16.4]
